IMP biosynthesis via de novo pathway in Theobroma umbraticum

Class: Purine metabolism. Proteins placed by automatic annotation (unreviewed entries).

Sub-pathway: 5-amino-1-(5-phospho-D-ribosyl)imidazole-4-carboxamide from 5-amino-1-(5-phospho-D-ribosyl)imidazole-4-carboxylate
Step 1 of 2: phosphoribosylaminoimidazolesuccinocarboxamide synthase (EC 6.3.2.6). Genes: LOC110416728 (A0A6J1ACF9)
  5-amino-1-(5-phospho-D-ribosyl)imidazole-4-carboxylate + L-aspartate + ATP = (2S)-2-[5-amino-1-(5-phospho-beta-D-ribosyl)imidazole-4-carboxamido]succinate + ADP + phosphate + 2 H(+) [RHEA:22628]
Step 2 of 2: adenylosuccinate lyase (EC 4.3.2.2). Genes: LOC110425181 (A0A6J1B8P9)
  N(6)-(1,2-dicarboxyethyl)-AMP = fumarate + AMP [RHEA:16853]
  (2S)-2-[5-amino-1-(5-phospho-beta-D-ribosyl)imidazole-4-carboxamido]succinate = 5-amino-1-(5-phospho-beta-D-ribosyl)imidazole-4-carboxamide + fumarate [RHEA:23920]

Sub-pathway: IMP from 5-formamido-1-(5-phospho-D-ribosyl)imidazole-4-carboxamide
Step 1 of 1: IMP cyclohydrolase (EC 3.5.4.10); phosphoribosylaminoimidazolecarboxamide formyltransferase (EC 2.1.2.3). Genes: LOC110428623 (A0A6J1BM58)
  IMP + H2O = 5-formamido-1-(5-phospho-D-ribosyl)imidazole-4-carboxamide [RHEA:18445]
  (6R)-10-formyltetrahydrofolate + 5-amino-1-(5-phospho-beta-D-ribosyl)imidazole-4-carboxamide = 5-formamido-1-(5-phospho-D-ribosyl)imidazole-4-carboxamide + (6S)-5,6,7,8-tetrahydrofolate [RHEA:22192]

Sub-pathway: N(1)-(5-phospho-D-ribosyl)glycinamide from 5-phospho-alpha-D-ribose 1-diphosphate
Step 1 of 2: amidophosphoribosyltransferase (EC 2.4.2.14). Genes: LOC110417518 (A0A6J1AEE4)
  5-phospho-beta-D-ribosylamine + L-glutamate + diphosphate = 5-phospho-alpha-D-ribose 1-diphosphate + L-glutamine + H2O [RHEA:14905]
Step 2 of 2: phosphoribosylamine--glycine ligase (EC 6.3.4.13). Genes: LOC110417915 (A0A6J1AG49)
  5-phospho-beta-D-ribosylamine + glycine + ATP = N(1)-(5-phospho-beta-D-ribosyl)glycinamide + ADP + phosphate + H(+) [RHEA:17453]

Sub-pathway: N(2)-formyl-N(1)-(5-phospho-D-ribosyl)glycinamide from N(1)-(5-phospho-D-ribosyl)glycinamide (10-formyl THF route)
Step 1 of 1: phosphoribosylglycinamide formyltransferase 1 (EC 2.1.2.2). Genes: LOC110424365 (A0A6J1B5Y6)
  N(1)-(5-phospho-beta-D-ribosyl)glycinamide + (6R)-10-formyltetrahydrofolate = N(2)-formyl-N(1)-(5-phospho-beta-D-ribosyl)glycinamide + (6S)-5,6,7,8-tetrahydrofolate + H(+) [RHEA:15053]

Sub-pathway: 5-amino-1-(5-phospho-D-ribosyl)imidazole from N(2)-formyl-N(1)-(5-phospho-D-ribosyl)glycinamide
Step 1 of 2: phosphoribosylformylglycinamidine synthase (EC 6.3.5.3). Genes: LOC110420201 (A0A6J1AQE5)
  N(2)-formyl-N(1)-(5-phospho-beta-D-ribosyl)glycinamide + L-glutamine + ATP + H2O = 2-formamido-N(1)-(5-O-phospho-beta-D-ribosyl)acetamidine + L-glutamate + ADP + phosphate + H(+) [RHEA:17129]

Not placed at a step:
Other members. Genes: LOC110414497 (A0A6J1A2L6)
